L-ascorbate biosynthesis via UDP-alpha-D-glucuronate pathway in Aegotheles bennettii

Class: Cofactor biosynthesis. Proteins placed by automatic annotation (unreviewed entries).

Sub-pathway: L-ascorbate from UDP-alpha-D-glucuronate
Step 4 of 4: L-gulonolactone oxidase (EC 1.1.3.8). Genes: Gulo (AEGBEN_R09606, A0A7K6UCU6)
  L-gulono-1,4-lactone + O2 = L-ascorbate + H2O2 + H(+) [RHEA:32363]
